Organism: Sphingobium indicum UT26S, genome GCF_000091125.1 (Alphaproteobacteria); 20 of 21 orthologous groups of one pathway present.

- RpsA, Ribosomal protein S1 (COG0539): SJA_RS10185 (WP_007688820.1, 570 aa)
- RpsB, Ribosomal protein S2 (COG0052): SJA_RS11465 (WP_007684303.1, 252 aa)
- RpsC, Ribosomal protein S3 (COG0092): SJA_RS02990 (WP_013039175.1, 231 aa)
- RpsD, Ribosomal protein S4 or related protein (COG0522): SJA_RS10335 (WP_007688773.1, 204 aa)
- RpsE, Ribosomal protein S5 (COG0098): SJA_RS03045 (WP_013039176.1, 235 aa)
- RpsF, Ribosomal protein S6 (COG0360): SJA_RS07535 (WP_007688995.1, 134 aa)
- RpsG, Ribosomal protein S7 (COG0049): SJA_RS02940 (WP_007686590.1, 156 aa)
- RpsH, Ribosomal protein S8 (COG0096): SJA_RS03030 (WP_007686563.1, 131 aa)
- RpsI, Ribosomal protein S9 (COG0103): SJA_RS02860 (WP_013039155.1, 175 aa)
- RpsJ, Ribosomal protein S10 (COG0051): SJA_RS02955 (WP_007686587.1, 102 aa)
- RpsK, Ribosomal protein S11 (COG0100): SJA_RS02735 (WP_004208752.1, 129 aa)
- RpsL, Ribosomal protein S12 (COG0048): SJA_RS02935 (WP_007686591.1, 123 aa)
- RpsM, Ribosomal protein S13 (COG0099): SJA_RS02740 (WP_007686665.1, 122 aa)
- RpsN, Ribosomal protein S14 (COG0199): SJA_RS03025 (WP_007686564.1, 101 aa)
- RpsO, Ribosomal protein S15P/S13E (COG0184): SJA_RS07675 (WP_007689051.1, 89 aa)
- RpsP, Ribosomal protein S16 (COG0228): SJA_RS04955 (WP_013039519.1, 154 aa)
- RpsQ, Ribosomal protein S17 (COG0186): SJA_RS03005 (WP_006960320.1, 87 aa)
- RpsR, Ribosomal protein S18 (COG0238): SJA_RS07530 (WP_004212076.1, 74 aa)
- RpsS, Ribosomal protein S19 (COG0185): SJA_RS02980 (WP_007686576.1, 92 aa)
- RpsT, Ribosomal protein S20 (COG0268): SJA_RS03895 (WP_007687699.1, 87 aa)
Not found in this genome: RpsU (COG0828)

Pathway or system: Ribosome 30S subunit.
